Regulation of PD-L1(CD274) expression

Organism: Bos taurus
Source: Reactome R-BTA-9909648

Inferred computationally, by protein orthology, from the curated human pathway; names of forms and residue numbers follow that pathway's proteins.

Part of: PD-1 signaling
Contains the pathways:
- Regulation of PD-L1(CD274) Post-translational modification
- Regulation of PD-L1(CD274) transcription

Evidence (PubMed): 26681673, 28990585, 37228770, 19426218, 31668929, 32064150, 35132224, 28881701

Genes (sub-pathways included) (145): 7335, 9758, A0A3Q1LNF8, A0A3Q1M8C3, A0A3Q1MEU7, A0A3Q1MQR6, A0A3Q1N7K2, A0A452DJK3, ADRM1, ASH2L, B3GNT3, CCND1, CD274, CDK4, COPS5, CSNK2A1, CSNK2A2, CSNK2B, CUL1, CUL3, DAD1, DDOST, DERL1, DERL2, DERL3, E1B7N8, E1B896, E1B975, E1B986, E1BAA6, E1BDE9, E1BHL3, E1BL10, E1BL49, E1BM22, E1BPK0, EED, ERLEC1, ERLIN1, ERLIN2, EZH2, F1MJU1, F1MRN2, F1N6G1, F2Z4E8, F2Z4G5, G3MWH4, G3MXG1, G3MXG7, G3MXL0, G3MXT2, G3MYB1, G3MZR4, G3N011, G3N080, G3N0F3, G3N0L9, G3N1G0, G3N1R5, G3N3L9, G5E6I9, G5E6T5, GSK3B, H2AC12, H2AC20, H2AC21, H2AC6, H2AJ, H2AZ2, H2B, H2BC13, H2BC26, H3-3A, H4C3, JAK1, KMT2A, KMT2C, LOC107131750, LOC115945173, LOC528006, MAGT1, MIB2, NEK2, OS9, OSTC, PDCD1LG2, PRKAA1, PRKAA2, PRKAB1, PRKAG1, PRKAG2, PRKAG3, PSMA1, PSMA2, PSMA3, PSMA4, PSMA5, PSMA6, PSMA7, PSMB1, PSMB2, PSMB3, PSMB4, PSMB5, PSMB6, PSMB7, PSMC1, PSMC2, PSMC3, PSMC4, PSMC5, PSMC6, PSMD1, PSMD11, PSMD12, PSMD13, PSMD14, PSMD2, PSMD3, PSMD6, PSMD7, PSMD8, RBBP4, RBBP5, RBBP7, RNF185, RNF5, RPN1, RPN2, RPS27A, SEL1L, SKP1, SPOP, STT3A, STT3B, SUZ12, TMEM258, TUSC3, TWIN, UBA52, UBB, UBC, VCP, WDR5, YWHAG